hypoglycin biosynthesis

Organism: Zea mays Ms71
Source: MaizeGDB_E2P2_Ms71 E2P2 pathway table (computationally predicted pathway/genome database)

Identifier: PWY-5826
Pathway class: Toxin Biosynthesis
Expected taxonomic range: Embryophyta
Expected taxonomic range: Embryophyta
References: PMID 13144762, 16099087, 15721943

Summary (from the reference record of this pathway):
Hypoglycin A and hypoglycin B were originally identified as bioactive compounds in the ackee plant (Blighia sapida) [PMID 13144762]. These plants produce ackee fruit, the national fruit of Jamaica. Although this fruit is safe to eat when ripe, ingestion of the unripe fruit may contribute to a suite of symptoms known as "vomiting disease" that can even cause death in extreme cases [PMID 16099087]. Hypoglycin A appears to be a primary causative agent; it is present in the portion of the fruit that is consumed (the arillus), but its levels drop more than 10-fold during the ripening process. When hypoglycin A is ingested by an animal, it is converted to methylene-cyclopropyl-acetyl-coenzyme A, which can irreversibly bind to flavin-adenine-dinucleotide and interfere with the complete beta-oxidation of fatty acids [PMID 16099087]. Although enzymatic activities have been detected in ackee plants for the final two steps of the hypoglycin biosynthetic pathway, many of the steps are hypothetical and await further characterization. Some general evidence for this pathway is provided by radiotracer studies. For instance, radio-labeled threonine can be incorporated in hypoglycin A. Radio-labeled methionine can also be incorporated, but, it is hypothesized to act as the methyl donor to 2-oxobutanoate. In addition, incorporation of radiolabeled acetate into hypoglycin A is predicted to occur through the conversion of acetate to acetyl-CoA. Acetyl-CoA is then hypothesized to react with 2-oxohexa-4,5-cyclopropyl-5-enoate. Additional enzymatic assays using ackee protein extracts suggest the presence of an enzyme capable of performing this reaction to produce 3-hydroxy-3-carboxy-4,5-cyclopropylhex-5-enoate, but the precursor compound could not be isolated for in vitro assays. In general, most of the intermediates in this proposed pathway have not been isolated, and the steps in the pathway from 3-hydroxy-3-carboxy-4,5-cyclopropylhex-5-enoate to beta-methylenecyclopropyl pyruvate are only suggested by analogy to the leucine biosynthetic pathway [PMID 13978769]. A study in the related species, Billia hippocastanum led to the hypothesis that MCPG could also be used as a precursor for hypoglycin, but this has not been studied in ackee plants. Production of hypoglycin A and B occurs in a number of other plants, including Billia hippocastanum and several species in the genus Acer, including sycamore (Acer pseudoplatanus). Studying the biosynthesis of these compounds may have more widespread importance because hypoglycin A and B are part of a larger family of oligopeptide and other amino acid derivatives produced in plants. For example, γ-glutamyl peptides similar to hypoglycin B serve as precursors for a number of flavor compounds in onion, and a γ-glutamyltranspeptidase has been identified in this species [PMID 15721943]. There may be considerable opportunities for the identification of common compounds and similar enzymes found by simultaneous study of these related pathways.

Reactions in order:
1. L-threonine => (Z)-2-aminobutenoate + H2O (RXN-15122)
   no enzyme is linked to this step in the database
2. (Z)-2-aminobutenoate => 2-iminobutanoate (RXN-15121; spontaneous)
3. 2-iminobutanoate + H2O => 2-oxobutanoate + ammonium (EC 3.5.99.10; RXN-15123; spontaneous)
   enzyme: 2-iminobutanoate/2-iminopropanoate deaminase, encoded by Zm00035ab335990
4. 2-oxobutanoate => 5-hydroxy-2-oxopentanoate (RXN-9167)
   no enzyme is linked to this step in the database
5. 5-hydroxy-2-oxopentanoate => 2-oxopent-4-enoate + H2O (RXN-9168)
   no enzyme is linked to this step in the database
6. 2-oxopent-4-enoate + an oxidized electron carrier => 2-oxopenta-3,4-dienoate + a reduced two electron carrier (EC 1; RXN-9169)
   no enzyme is linked to this step in the database
7. 2-oxopenta-3,4-dienoate => 2-oxohexa-4,5-cyclopropyl-5-enoate (RXN-9170)
   no enzyme is linked to this step in the database
8. 2-oxohexa-4,5-cyclopropyl-5-enoate + acetyl-CoA + H2O => H+ + 3-hydroxy-3-carboxy-4,5-cyclopropylhex-5-enoate + coenzyme A (EC 2.3.3.-; RXN-9171)
   no enzyme is linked to this step in the database
9. 3-hydroxy-3-carboxy-4,5-cyclopropylhex-5-enoate => 2-hydroxy-3-carboxy-4,5-cyclopropylhex-5-enoate (EC 5.4.4.-; RXN-9172)
   no enzyme is linked to this step in the database
10. 2-hydroxy-3-carboxy-4,5-cyclopropylhex-5-enoate + an oxidized electron carrier => 2-oxo-3-carboxy-4,5-cyclopropylhex-5-enoate + a reduced two electron carrier (EC 1.1.-.-; RXN-9173)
   no enzyme is linked to this step in the database
11. H+ + 2-oxo-3-carboxy-4,5-cyclopropylhex-5-enoate => beta-methylenecyclopropyl pyruvate + CO2 (EC 4.1.1.-; RXN-9174)
   no enzyme is linked to this step in the database
12. beta-methylenecyclopropyl pyruvate + L-alanine <=> hypoglycin A + pyruvate (EC 2.6.1.-; RXN-9175)
   no enzyme is linked to this step in the database
13. glutathione + hypoglycin A => hypoglycin B + L-cysteinylglycine (EC 2.3.2.2; RXN-9157)
   enzyme: gamma-glutamyltransferase, encoded by Zm00035ab083340, Zm00035ab121560, Zm00035ab309800, Zm00035ab349200
14. 2-oxohexa-4,5-cyclopropyl-5-enoate + an aminated amino group donor <=> L-α-(methylenecyclopropyl)-glycine + a deaminated amino group donor (EC 2.6.1.-; RXN-9189)
   no enzyme is linked to this step in the database
   follows step 7

Genes (5): Zm00035ab335990, Zm00035ab083340, Zm00035ab121560, Zm00035ab309800, Zm00035ab349200
